Organism: Brassica napus
Source: MapMan bin assignment (PLAZA 5.0)

Genes assigned to this bin (2):
- A07p18320
- C04p23960

MapMan bin: Phytohormone action > jasmonic acid > conjugation and degradation > jasmonoyl-amino acid carboxylase
Identifier: 11.7.3.3
Parent bin: Phytohormone action > jasmonic acid > conjugation and degradation
